A KEGG organism pathway
Organism: Capsicum annuum (peppers) (Eukaryotes > Plants > Eudicots > Nightshade family)
Projected from a reference pathway through KEGG orthologs, so not all of it need apply to this organism.

## Reaction sequence 1
(1) Phytyl diphosphate + Homogentisate => 2-Methyl-6-phytylquinol. Phytyl diphosphate + Homogentisate <=> 2-Methyl-6-phytylquinol + Diphosphate + CO2 (R07500, EC 2.5.1.115). Catalysed by homogentisate phytyltransferase / homogentisate geranylgeranyltransferase: 107850218.
(2) 2-Methyl-6-phytylquinol => 2,3-Dimethyl-5-phytylquinol. 2-Methyl-6-phytylquinol + S-Adenosyl-L-methionine <=> 2,3-Dimethyl-5-phytylquinol + S-Adenosyl-L-homocysteine (R07501, EC 2.1.1.295). Catalysed by MPBQ/MSBQ methyltransferase: 107863813, 107868474.
(3) 2,3-Dimethyl-5-phytylquinol <=> gamma-Tocopherol (R07502, EC 5.5.1.24). Catalysed by tocopherol cyclase: 107839135.
(4) gamma-Tocopherol => alpha-Tocopherol. S-Adenosyl-L-methionine + gamma-Tocopherol <=> S-Adenosyl-L-homocysteine + alpha-Tocopherol (R07236, EC 2.1.1.95). Catalysed by tocopherol O-methyltransferase: 107870898.
(5) From the product of step 1: 2-Methyl-6-phytylquinol <=> delta-Tocopherol (R07503, EC 5.5.1.24). Catalysed by tocopherol cyclase: 107839135.
(6) delta-Tocopherol => beta-Tocopherol. delta-Tocopherol + S-Adenosyl-L-methionine <=> beta-Tocopherol + S-Adenosyl-L-homocysteine (R07504, EC 2.1.1.95). Catalysed by tocopherol O-methyltransferase: 107870898.
(7) From the substrate of step 1: Geranylgeranyl diphosphate + Homogentisate => 6-Geranylgeranyl-2-methylbenzene-1,4-diol. Geranylgeranyl diphosphate + Homogentisate <=> Diphosphate + 6-Geranylgeranyl-2-methylbenzene-1,4-diol + CO2 (R10708, EC 2.5.1.116). Catalysed by homogentisate phytyltransferase / homogentisate geranylgeranyltransferase: 107850218.
(8) 6-Geranylgeranyl-2-methylbenzene-1,4-diol => 6-Geranylgeranyl-2,3-dimethylbenzene-1,4-diol. S-Adenosyl-L-methionine + 6-Geranylgeranyl-2-methylbenzene-1,4-diol <=> S-Adenosyl-L-homocysteine + 6-Geranylgeranyl-2,3-dimethylbenzene-1,4-diol (R10710, EC 2.1.1.295). Catalysed by MPBQ/MSBQ methyltransferase: 107863813, 107868474.
(9) 6-Geranylgeranyl-2,3-dimethylbenzene-1,4-diol => gamma-Tocotrienol. gamma-Tocotrienol <=> 6-Geranylgeranyl-2,3-dimethylbenzene-1,4-diol (R10624, EC 5.5.1.24). Catalysed by tocopherol cyclase: 107839135.
(10) gamma-Tocotrienol => alpha-Tocotrienol. S-Adenosyl-L-methionine + gamma-Tocotrienol <=> S-Adenosyl-L-homocysteine + alpha-Tocotrienol (R10491, EC 2.1.1.95). Catalysed by tocopherol O-methyltransferase: 107870898.
(11) From the product of step 7: 6-Geranylgeranyl-2-methylbenzene-1,4-diol => delta-Tocotrienol. delta-Tocotrienol <=> 6-Geranylgeranyl-2-methylbenzene-1,4-diol (R10623, EC 5.5.1.24). Catalysed by tocopherol cyclase: 107839135.
(12) delta-Tocotrienol => beta-Tocotrienol. S-Adenosyl-L-methionine + delta-Tocotrienol <=> S-Adenosyl-L-homocysteine + beta-Tocotrienol (R10492, EC 2.1.1.95). Catalysed by tocopherol O-methyltransferase: 107870898.

## Reaction sequence 2 (genes listed for only part of it)
(1) Chorismate <=> Isochorismate (R01717, EC 5.4.4.2). Catalysed by menaquinone-specific isochorismate synthase: 107875943; isochorismate synthase / 2-succinyl-5-enolpyruvyl-6-hydroxy-3-cyclohexene-1-carboxylate synthase / 2-succinyl-6-hydroxy-2,4-cyclohexadiene-1-carboxylate synthase / o-succinylbenzoate synthase: 107870618.
(2) Isochorismate => 2-Succinyl-5-enolpyruvyl-6-hydroxy-3-cyclohexene-1-carboxylate. Isochorismate + 2-Oxoglutarate <=> 2-Succinyl-5-enolpyruvyl-6-hydroxy-3-cyclohexene-1-carboxylate + CO2 (R08165, EC 2.2.1.9). Catalysed by isochorismate synthase / 2-succinyl-5-enolpyruvyl-6-hydroxy-3-cyclohexene-1-carboxylate synthase / 2-succinyl-6-hydroxy-2,4-cyclohexadiene-1-carboxylate synthase / o-succinylbenzoate synthase: 107870618.
(3) 2-Succinyl-5-enolpyruvyl-6-hydroxy-3-cyclohexene-1-carboxylate => (1R,6R)-6-Hydroxy-2-succinylcyclohexa-2,4-diene-1-carboxylate. 2-Succinyl-5-enolpyruvyl-6-hydroxy-3-cyclohexene-1-carboxylate <=> (1R,6R)-6-Hydroxy-2-succinylcyclohexa-2,4-diene-1-carboxylate + Pyruvate (R08166, EC 4.2.99.20). Catalysed by isochorismate synthase / 2-succinyl-5-enolpyruvyl-6-hydroxy-3-cyclohexene-1-carboxylate synthase / 2-succinyl-6-hydroxy-2,4-cyclohexadiene-1-carboxylate synthase / o-succinylbenzoate synthase: 107870618.
(4) (1R,6R)-6-Hydroxy-2-succinylcyclohexa-2,4-diene-1-carboxylate => 2-Succinylbenzoate. 2-Succinylbenzoate + H2O <=> (1R,6R)-6-Hydroxy-2-succinylcyclohexa-2,4-diene-1-carboxylate (R04031, EC 4.2.1.113). Catalysed by isochorismate synthase / 2-succinyl-5-enolpyruvyl-6-hydroxy-3-cyclohexene-1-carboxylate synthase / 2-succinyl-6-hydroxy-2,4-cyclohexadiene-1-carboxylate synthase / o-succinylbenzoate synthase: 107870618.
(5) 2-Succinylbenzoate => 2-Succinylbenzoyl-CoA. ATP + 2-Succinylbenzoate + CoA <=> AMP + Diphosphate + 2-Succinylbenzoyl-CoA (R04030, EC 6.2.1.26). Catalysed by o-succinylbenzoate---CoA ligase: 107859040.
(6) 2-Succinylbenzoyl-CoA <=> 1,4-Dihydroxy-2-naphthoyl-CoA. 2-Succinylbenzoyl-CoA <=> 1,4-Dihydroxy-2-naphthoyl-CoA + H2O (R07263, EC 4.1.3.36). Catalysed by naphthoate synthase: 107845297.
(7) 1,4-Dihydroxy-2-naphthoyl-CoA => 1,4-Dihydroxy-2-naphthoate. 1,4-Dihydroxy-2-naphthoyl-CoA + H2O <=> 1,4-Dihydroxy-2-naphthoate + CoA (R07262, EC 3.1.2.28). Catalysed by 1,4-dihydroxy-2-naphthoyl-CoA hydrolase: 107859398, 107868340.
(8) 1,4-Dihydroxy-2-naphthoate => 2-Carboxy-1,4-naphthoquinone. Reaction R12254. No gene is listed for this step.
(9) 2-Carboxy-1,4-naphthoquinone + Phytyl diphosphate => 2-Phytyl-1,4-naphthoquinone. Phytyl diphosphate + 2-Carboxy-1,4-naphthoquinone <=> 2-Phytyl-1,4-naphthoquinone + Diphosphate + CO2 (R12255, EC 2.5.1.130). Catalysed by 2-carboxy-1,4-naphthoquinone phytyltransferase: 107840062.
(10) 2-Phytyl-1,4-naphthoquinone => Demethylphylloquinol. 2-Phytyl-1,4-naphthoquinone + NADPH + H+ <=> Demethylphylloquinol + NADP+ (R11061, EC 1.6.5.12). Catalysed by demethylphylloquinone reductase: 107868106.
(11) Demethylphylloquinol => Phylloquinol. Demethylphylloquinol + S-Adenosyl-L-methionine <=> Phylloquinol + S-Adenosyl-L-homocysteine (R04994, EC 2.1.1.329). Catalysed by demethylphylloquinol methyltransferase: 107863754.

## Reaction sequence 3
(1) Homogentisate + all-trans-Nonaprenyl diphosphate => 2-Methyl-6-solanyl-1,4-benzoquinol. Homogentisate + all-trans-Nonaprenyl diphosphate <=> 2-Methyl-6-solanyl-1,4-benzoquinol + Diphosphate + CO2 (R08782, EC 2.5.1.117). Catalysed by homogentisate solanesyltransferase: 107863628.
(2) 2-Methyl-6-solanyl-1,4-benzoquinol => Plastoquinol-9. S-Adenosyl-L-methionine + 2-Methyl-6-solanyl-1,4-benzoquinol <=> S-Adenosyl-L-homocysteine + Plastoquinol-9 (R10709, EC 2.1.1.295). Catalysed by MPBQ/MSBQ methyltransferase: 107863813, 107868474.

## Reaction sequence 4 (genes listed for only part of it)
(1) 4-Hydroxybenzoate + all-trans-Polyprenyl diphosphate => 4-Hydroxy-3-polyprenylbenzoate. all-trans-Polyprenyl diphosphate + 4-Hydroxybenzoate <=> 4-Hydroxy-3-polyprenylbenzoate + Diphosphate (R05000, EC 2.5.1.39). Catalysed by 4-hydroxybenzoate polyprenyltransferase: 107862393.
(2) 4-Hydroxy-3-polyprenylbenzoate => 3,4-Dihydroxy-5-polyprenylbenzoate. 4-Hydroxy-3-polyprenylbenzoate + 2 Reduced [2Fe-2S] ferredoxin + Oxygen + 2 H+ <=> 3,4-Dihydroxy-5-polyprenylbenzoate + 2 Oxidized [2Fe-2S] ferredoxin + H2O (R08770, EC 1.14.15.45). Catalysed by 4-hydroxy-3-polyprenylbenzoate 5-hydroxylase / 2-methoxy-6-polyprenylphenol 4-hydroxylase: 107864271.
(3) 3,4-Dihydroxy-5-polyprenylbenzoate => 3-Methoxy-4-hydroxy-5-polyprenylbenzoate. 3,4-Dihydroxy-5-polyprenylbenzoate + S-Adenosyl-L-methionine <=> 3-Methoxy-4-hydroxy-5-polyprenylbenzoate + S-Adenosyl-L-homocysteine (R08771, EC 2.1.1.114). Catalysed by polyprenyldihydroxybenzoate methyltransferase / 3-demethylubiquinol 3-O-methyltransferase: 107878470.
(4) 3-Methoxy-4-hydroxy-5-polyprenylbenzoate => 2-Polyprenyl-6-methoxyphenol. 3-Methoxy-4-hydroxy-5-polyprenylbenzoate <=> 2-Polyprenyl-6-methoxyphenol + CO2 (R08772, EC 4.1.1.130). Catalysed by 4-hydroxy-3-methoxy-5-polyprenylbenzoate decarboxylase: 107848246.
(5) 2-Polyprenyl-6-methoxyphenol => 2-Methoxy-6-all-trans-polyprenyl-1,4-benzoquinol. 2-Polyprenyl-6-methoxyphenol + 2 Reduced [2Fe-2S] ferredoxin + Oxygen + 2 H+ <=> 2-Methoxy-6-all-trans-polyprenyl-1,4-benzoquinol + 2 Oxidized [2Fe-2S] ferredoxin + H2O (R13426, EC 1.14.15.46). Catalysed by 4-hydroxy-3-polyprenylbenzoate 5-hydroxylase / 2-methoxy-6-polyprenylphenol 4-hydroxylase: 107864271.
(6) 2-Methoxy-6-all-trans-polyprenyl-1,4-benzoquinol => 5-Methoxy-2-methyl-3-(all-trans-polyprenyl)benzene-1,4-diol. S-Adenosyl-L-methionine + 2-Methoxy-6-all-trans-polyprenyl-1,4-benzoquinol <=> S-Adenosyl-L-homocysteine + 5-Methoxy-2-methyl-3-(all-trans-polyprenyl)benzene-1,4-diol (R09737, EC 2.1.1.201). Catalysed by 2-methoxy-6-polyprenyl-1,4-benzoquinol methylase: 107848299.
(7) 5-Methoxy-2-methyl-3-(all-trans-polyprenyl)benzene-1,4-diol <=> 2-Polyprenyl-3-methyl-6-methoxy-1,4-benzoquinone. Reaction R13456. No gene is listed for this step.
(8) 2-Polyprenyl-3-methyl-6-methoxy-1,4-benzoquinone => 2-Polyprenyl-3-methyl-5-hydroxy-6-methoxy-1,4-benzoquinone. Reaction R13408. No gene is listed for this step.
(9) 2-Polyprenyl-3-methyl-5-hydroxy-6-methoxy-1,4-benzoquinone <=> Ubiquinone. 2-Polyprenyl-3-methyl-5-hydroxy-6-methoxy-1,4-benzoquinone + S-Adenosyl-L-methionine <=> Ubiquinone + S-Adenosyl-L-homocysteine (R08781, EC 2.1.1.64). Catalysed by polyprenyldihydroxybenzoate methyltransferase / 3-demethylubiquinol 3-O-methyltransferase: 107878470.

## Further reactions
* Phylloquinone => Phylloquinol. Phylloquinone + NADH + H+ <=> Phylloquinol + NAD+ (R03816, EC 1.6.5.2). Catalysed by NAD(P)H dehydrogenase (quinone): 107859509, 107852586, 107857531, 107840395, 107845703, 107875484, 107844822, 124897856.
* Menaquinone => Menaquinol. Menaquinone + H+ + NADH <=> Menaquinol + NAD+ (R02964, EC 1.6.5.2). Catalysed by NAD(P)H dehydrogenase (quinone): 107859509, 107852586, 107857531, 107840395, 107845703, 107875484, 107844822, 124897856.
* L-Tyrosine => 3-(4-Hydroxyphenyl)pyruvate. L-Tyrosine + 2-Oxoglutarate <=> 3-(4-Hydroxyphenyl)pyruvate + L-Glutamate (R00734, EC 2.6.1.5). Catalysed by tyrosine aminotransferase: 107866734, 107878340, 107848959, 107878341, 107878342, 107845345, 107849753, 107851104.
* 3-(4-Hydroxyphenyl)pyruvate => Homogentisate. 3-(4-Hydroxyphenyl)pyruvate + Oxygen <=> Homogentisate + CO2 (R02521, EC 1.13.11.27). Catalysed by 4-hydroxyphenylpyruvate dioxygenase: 107870882.
* 4-Coumarate => p-Coumaroyl-CoA. ATP + 4-Coumarate + CoA <=> AMP + Diphosphate + p-Coumaroyl-CoA (R01616, EC 6.2.1.12). Catalysed by 4-coumarate--CoA ligase: 107868494, 107862076, 107847568, 107845437, 107860466, 107862932, 107877487, 107869755, 107875995, 107862691.
* 2-Hexaprenyl-3-methyl-5-hydroxy-6-methoxy-1,4-benzoquinone => Ubiquinone. 2-Hexaprenyl-3-methyl-5-hydroxy-6-methoxy-1,4-benzoquinone + S-Adenosyl-L-methionine <=> Ubiquinone-6 + S-Adenosyl-L-homocysteine (R02175, EC 2.1.1.64). Catalysed by polyprenyldihydroxybenzoate methyltransferase / 3-demethylubiquinol 3-O-methyltransferase: 107878470.
* trans-Cinnamate => 4-Coumarate. trans-Cinnamate + [Reduced NADPH---hemoprotein reductase] + Oxygen <=> 4-Coumarate + [Oxidized NADPH---hemoprotein reductase] + H2O (R02253, EC 1.14.14.91). Catalysed by trans-cinnamate 4-monooxygenase: 107875407.
* S-Adenosyl-L-methionine + 3-Demethylubiquinone-9 <=> S-Adenosyl-L-homocysteine + Ubiquinone-9 (R07235, EC 2.1.1.64). Catalysed by polyprenyldihydroxybenzoate methyltransferase / 3-demethylubiquinol 3-O-methyltransferase: 107878470.
* 2-Polyprenyl-6-methoxyphenol + Oxygen <=> 2-Polyprenyl-6-methoxy-1,4-benzoquinone + H2O (R08773, EC 1.14.13.-). Catalysed by 4-hydroxy-3-polyprenylbenzoate 5-hydroxylase / 2-methoxy-6-polyprenylphenol 4-hydroxylase: 107864271.
* 2-Polyprenyl-6-methoxy-1,4-benzoquinone + S-Adenosyl-L-methionine <=> 2-Polyprenyl-3-methyl-6-methoxy-1,4-benzoquinone + S-Adenosyl-L-homocysteine (R08774). Catalysed by 2-methoxy-6-polyprenyl-1,4-benzoquinol methylase: 107848299.

The pathway described above: Ubiquinone and other terpenoid-quinone biosynthesis - Capsicum annuum (peppers)
KEGG pathway cann00130
Class: Metabolism > Metabolism of cofactors and vitamins

Ubiquinone (UQ), also called coenzyme Q, and plastoquinone (PQ) are electron carriers in oxidative phosphorylation and photosynthesis, respectively. The quinoid nucleus of ubiquinone is derived from the shikimate pathway; 4-hydroxybenzoate is directly formed from chorismate in bacteria, while it can be formed from either chorismate or tyrosine in yeast. The following biosynthesis of terpenoid moiety involves reactions of prenylation, decarboxylation, and three hydroxylations alternating with three methylations. The order of these reactions are somewhat different between bacteria and yeast. Phylloquinone (vitamin K1), menaquinone (vitamin K2), and tocopherol (vitamin E) are fat-soluble vitamins. Phylloquinone is a compound present in all photosynthetic plants serving as a cofactor for photosystem I-mediated electron transport. Menaquinone is an obligatory component of the electron-transfer pathway in bacteria.

## Modules complete in this genome
* Tocopherol/tocotorienol biosynthesis, homogentisate + phytyl/geranylgeranyl-PP => tocopherol/tocotorienol (M00112)
* Phylloquinone biosynthesis, chorismate (+ phytyl-PP) => phylloquinol (M00932)
* Plastoquinone biosynthesis, homogentisate + solanesyl-PP => plastoquinol (M00933)
